Protein modification > phosphorylation > protein kinase (SCY1)
Sequoiadendron giganteum, MapMan bin assignment (PLAZA 5.0)

Identifier: 18.4.15
Parent bin: Protein modification > phosphorylation

Genes assigned to this bin (3):
- SEGI_07550
- SEGI_13301
- SEGI_25521
